Entner-Doudoroff pathway in Proteus mirabilis HI4320

Genome GCF_000069965.1 (Gammaproteobacteria); 1 of 1 orthologous groups present.

- Eda, 2-keto-3-deoxy-6-phosphogluconate aldolase (COG0800; EC 4.1.2.14): PMI_RS10580 (WP_004244222.1, 212 aa), PMI_RS13610 (WP_004245923.1, 213 aa)
  2-dehydro-3-deoxy-6-phospho-D-gluconate = D-glyceraldehyde 3-phosphate + pyruvate
